Pathway: Stilbenoid, diarylheptanoid and gingerol biosynthesis - Salvia splendens (scarlet sage)
KEGG pathway sspl00945
Organism: Salvia splendens (scarlet sage) (Eukaryotes > Plants > Eudicots > Mint family)
The steps and any description are KEGG's general ones. This genome's genes are matched to them by orthology.
Class: Metabolism > Biosynthesis of other secondary metabolites

Reactions
Cinnamoyl-CoA => p-Coumaroyl-CoA. Cinnamoyl-CoA + [Reduced NADPH---hemoprotein reductase] + Oxygen <=> p-Coumaroyl-CoA + [Oxidized NADPH---hemoprotein reductase] + H2O (R08815, EC 1.14.14.91). Catalysed by trans-cinnamate 4-monooxygenase: 121746400, 121746402, 121762481, 121765928, 121787542, 121787848.
p-Coumaroyl-CoA => 4-Coumaroylshikimate. p-Coumaroyl-CoA + Shikimate <=> CoA + 4-Coumaroylshikimate (R02416, EC 2.3.1.133). Catalysed by shikimate O-hydroxycinnamoyltransferase: 121741097, 121741381, 121741702, 121741707, 121743899, 121745805, 121747038, 121747157, 121747587, 121749055, 121749158, 121749716, 121750363, 121753322, 121754973, 121758194, 121758263, 121760958, 121766438, 121767881, 121768002, 121769978, 121770621, 121773830, 121773884, 121774790, 121778683, 121778807, 121780655, 121780908, 121780995, 121781774, 121782671, 121784223, 121791474, 121793705, 121793874, 121797017, 121798407, 121798505, 121801075, 121802346, 121802957, 121803020, 121804418, 121806643, 121809169, 121809173, 121809492, 121809683, 121811259.
4-Coumaroylshikimate => 5-O-Caffeoylshikimic acid. 4-Coumaroylshikimate + [Reduced NADPH---hemoprotein reductase] + Oxygen <=> 5-O-Caffeoylshikimic acid + [Oxidized NADPH---hemoprotein reductase] + H2O (R06582, EC 1.14.14.96). Catalysed by 5-O-(4-coumaroyl)-D-quinate 3'-monooxygenase: 121747388, 121747439, 121751565, 121753302, 121804071, 121805425, 121805775, 121806378, 121808561.
5-O-Caffeoylshikimic acid => Caffeoyl-CoA. 5-O-Caffeoylshikimic acid + CoA <=> Caffeoyl-CoA + Shikimate (R07433, EC 2.3.1.133). Catalysed by shikimate O-hydroxycinnamoyltransferase: 121741097, 121741381, 121741702, 121741707, 121743899, 121745805, 121747038, 121747157, 121747587, 121749055, 121749158, 121749716, 121750363, 121753322, 121754973, 121758194, 121758263, 121760958, 121766438, 121767881, 121768002, 121769978, 121770621, 121773830, 121773884, 121774790, 121778683, 121778807, 121780655, 121780908, 121780995, 121781774, 121782671, 121784223, 121791474, 121793705, 121793874, 121797017, 121798407, 121798505, 121801075, 121802346, 121802957, 121803020, 121804418, 121806643, 121809169, 121809173, 121809492, 121809683, 121811259.
Caffeoyl-CoA => Feruloyl-CoA. S-Adenosyl-L-methionine + Caffeoyl-CoA <=> S-Adenosyl-L-homocysteine + Feruloyl-CoA (R01942, EC 2.1.1.104). Catalysed by caffeoyl-CoA O-methyltransferase: 121741086, 121753554, 121756814, 121802519, 121802888, 121802943, 121805966, 121807028.
p-Coumaroyl-CoA => p-Coumaroyl quinic acid. p-Coumaroyl-CoA + Quinate <=> CoA + p-Coumaroyl quinic acid (R07432, EC 2.3.1.133). Catalysed by shikimate O-hydroxycinnamoyltransferase: 121741097, 121741381, 121741702, 121741707, 121743899, 121745805, 121747038, 121747157, 121747587, 121749055, 121749158, 121749716, 121750363, 121753322, 121754973, 121758194, 121758263, 121760958, 121766438, 121767881, 121768002, 121769978, 121770621, 121773830, 121773884, 121774790, 121778683, 121778807, 121780655, 121780908, 121780995, 121781774, 121782671, 121784223, 121791474, 121793705, 121793874, 121797017, 121798407, 121798505, 121801075, 121802346, 121802957, 121803020, 121804418, 121806643, 121809169, 121809173, 121809492, 121809683, 121811259.
p-Coumaroyl quinic acid => Chlorogenate. p-Coumaroyl quinic acid + [Reduced NADPH---hemoprotein reductase] + Oxygen <=> Chlorogenate + [Oxidized NADPH---hemoprotein reductase] + H2O (R04342, EC 1.14.14.96). Catalysed by 5-O-(4-coumaroyl)-D-quinate 3'-monooxygenase: 121747388, 121747439, 121751565, 121753302, 121804071, 121805425, 121805775, 121806378, 121808561.
Chlorogenate => Caffeoyl-CoA. Caffeoyl-CoA + Quinate <=> CoA + Chlorogenate (R01945, EC 2.3.1.133). Catalysed by shikimate O-hydroxycinnamoyltransferase: 121741097, 121741381, 121741702, 121741707, 121743899, 121745805, 121747038, 121747157, 121747587, 121749055, 121749158, 121749716, 121750363, 121753322, 121754973, 121758194, 121758263, 121760958, 121766438, 121767881, 121768002, 121769978, 121770621, 121773830, 121773884, 121774790, 121778683, 121778807, 121780655, 121780908, 121780995, 121781774, 121782671, 121784223, 121791474, 121793705, 121793874, 121797017, 121798407, 121798505, 121801075, 121802346, 121802957, 121803020, 121804418, 121806643, 121809169, 121809173, 121809492, 121809683, 121811259.
